One subsystem of EMBL GEMs Serinicoccus marinus DSM 15273, a genome-scale metabolic model of Serinicoccus marinus DSM 15273: 13 reactions and 1 gene.
The model file names no subsystems; reactions are grouped by the subsystem or pathway that their identifiers have in BiGG, VMH, KEGG or MetaCyc, so a group may be only a fragment of its pathway.

1. 3-methylbutanoic acid transport via diffusion (extracellular to periplasm)
   3-Methylbutanoic acid [extracellular space] ⇌ 3-Methylbutanoic acid [periplasm]
   Genes: WP_084485178.1

2. Adenosine transport via diffusion (extracellular to periplasm)
   Adenosine [extracellular space] ⇌ Adenosine [periplasm]

3. Benzoate transport via diffusion (extracellular to periplasm)
   Benzoate [extracellular space] ⇌ Benzoate [periplasm]
   Genes: WP_084485178.1

4. Deoxyadenosine transport via diffusion (extracellular to periplasm)
   Deoxyadenosine [extracellular space] ⇌ Deoxyadenosine [periplasm]

5. Deoxycytidine transport via diffusion (extracellular to periplasm)
   Deoxycytidine [extracellular space] ⇌ Deoxycytidine [periplasm]

6. Fe-enterobactin transport via ton system (extracellular)
   Fe-enterobactin [extracellular space] + H+ [periplasm] → H+ [cytosol] + Fe-enterobactin [periplasm]

7. Guanine transport via diffusion (extracellular to periplasm)
   Guanine [extracellular space] ⇌ Guanine [periplasm]
   Genes: WP_084485178.1

8. 4-hydroxyphenylacetate transport via diffusion (extracellular to periplasm)
   4-Hydroxyphenylacetate [extracellular space] ⇌ 4-Hydroxyphenylacetate [periplasm]

9. Inosine transport via diffusion (extracellular to periplasm)
   Inosine [extracellular space] ⇌ Inosine [periplasm]

10. Protoheme transport irreversible out via diffusion (periplasm to extracellular)
   Protoheme [periplasm] → Protoheme [extracellular space]

11. Salmochelin S4 Fe III transport via ton system extracellular
   H+ [periplasm] + Salmochelin-S4-Fe-III [extracellular space] → H+ [cytosol] + Salmochelin-S4-Fe-III [periplasm]

12. Toluene  outer membrane porin transport
   Toluene [extracellular space] ⇌ Toluene [periplasm]
   Genes: WP_084485178.1

13. Uridine transport via diffusion (extracellular to periplasm)
   Uridine [extracellular space] ⇌ Uridine [periplasm]

Subsystem: Transport, Outer Membrane